Cell cycle organisation > DNA replication > preinitiation > MCM replicative DNA helicase complex > component MCM7
Setaria viridis, MapMan bin assignment (PLAZA 5.0)

Identifier: 13.2.1.2.6
Parent bin: Cell cycle organisation > DNA replication > preinitiation > MCM replicative DNA helicase complex

Genes assigned to this bin (1):
- LOC117849665 (DNA replication licensing factor MCM7)
